Pathway: Exopolysaccharide biosynthesis - Geobacter benzoatilyticus
KEGG pathway gbz00543
Organism: Geobacter benzoatilyticus (Prokaryotes > Bacteria > Thermodesulfobacteriota > Geobacter)
Derived from the reference map by orthology, which does not show that the pathway is active here.
Class: Metabolism > Glycan biosynthesis and metabolism

[Genes]
cysE (JZM60_00600): serine O-acetyltransferase [K00640; EC 2.3.1.30]
JZM60_15840: polysaccharide pyruvyl transferase family protein [K13665]
